Organism: Lupinus albus
Source: MapMan bin assignment (PLAZA 5.0)

Genes assigned to this bin (6):
Lalb_Chr04g0256101 Lalb_Chr05g0220431 Lalb_Chr08g0245051 Lalb_Chr09g0329341 Lalb_Chr16g0385861 Lalb_Chr23g0267781

MapMan bin: Lipid metabolism > sphingolipid biosynthesis > delta-8 sphingolipid desaturase (SLD)
Identifier: 5.4.10
Parent bin: Lipid metabolism > sphingolipid biosynthesis
